Nucleotide metabolism > purines > catabolism > urate oxidase (UOX)
Arabidopsis thaliana, MapMan bin assignment (MapMan store resource 532)

Identifier: 6.1.5.5
Parent bin: Nucleotide metabolism > purines > catabolism

Genes assigned to this bin (1):
- AT2G26230 (uricase / urate oxidase / nodulin 35)
